KDO(2)-lipid A biosynthesis in Suttonella indologenes

Class: Glycolipid biosynthesis. Proteins placed by automatic annotation (unreviewed entries).

Other members. Genes: acpP (NCTC10717_00470, A0A380MIZ7)
